Organism: Streptomyces bingchenggensis BCW-1. Proteins placed by automatic annotation (unreviewed entries).

Sub-pathway: acetyl-CoA from acetate
Step 1 of 2: acetate kinase (EC 2.7.2.1). Genes: ackA (SBI_03733, D7CFU6)
  acetate + ATP = acetyl phosphate + ADP [RHEA:11352]
Step 2 of 2: phosphate acetyltransferase (EC 2.3.1.8). Genes: pta (SBI_03732, D7CFU5)
  acetyl-CoA + phosphate = acetyl phosphate + CoA [RHEA:19521]

Pathway: acetyl-CoA biosynthesis (metabolic intermediate biosynthesis) in Streptomyces bingchenggensis BCW-1.
